Pyridoxal 5'-phosphate biosynthesis in Abditibacterium utsteinense

Class: Cofactor biosynthesis. Proteins placed by automatic annotation (unreviewed entries).

Member: pyridoxal 5'-phosphate synthase (glutamine hydrolyzing) (EC 4.3.3.6). Genes: pdxS (B1R32_10850, A0A2S8SSU2)
  aldehydo-D-ribose 5-phosphate + D-glyceraldehyde 3-phosphate + L-glutamine = pyridoxal 5'-phosphate + L-glutamate + phosphate + 3 H2O + H(+) [RHEA:31507]
Member: pyridoxal 5'-phosphate synthase (glutamine hydrolyzing) (EC 4.3.3.6); glutaminase (EC 3.5.1.2). Genes: pdxT (B1R32_102132, A0A2S8SWE7)
  aldehydo-D-ribose 5-phosphate + D-glyceraldehyde 3-phosphate + L-glutamine = pyridoxal 5'-phosphate + L-glutamate + phosphate + 3 H2O + H(+) [RHEA:31507]
  L-glutamine + H2O = L-glutamate + NH4(+) [RHEA:15889]
